Fatty acid biosynthesis in Parapedobacter indicus

Class: Lipid metabolism. Proteins placed by automatic annotation (unreviewed entries).

Member: beta-ketoacyl-[acyl-carrier-protein] synthase III (EC 2.3.1.180). Genes: fabH (SAMN05444682_106274, A0A1I3M871), fabH (SAMN05444682_10773, A0A1I3N2J3)
  malonyl-[ACP] + acetyl-CoA + H(+) = 3-oxobutanoyl-[ACP] + CO2 + CoA [RHEA:12080]
Member: 3-oxoacyl-[acyl-carrier-protein] reductase (EC 1.1.1.100). Genes: SAMN05444682_111160 (A0A1I3STA3)
  a (3R)-hydroxyacyl-[ACP] + NADP(+) = a 3-oxoacyl-[ACP] + NADPH + H(+) [RHEA:17397]
Member: beta-ketoacyl-[acyl-carrier-protein] synthase I (EC 2.3.1.41); beta-ketoacyl-[acyl-carrier-protein] synthase II (EC 2.3.1.179). Genes: SAMN05444682_105201 (A0A1I3KHE0), SAMN05444682_105324 (A0A1I3KWM9)
  a fatty acyl-[ACP] + malonyl-[ACP] + H(+) = a 3-oxoacyl-[ACP] + holo-[ACP] + CO2 [RHEA:22836]
  (9Z)-hexadecenoyl-[ACP] + malonyl-[ACP] + H(+) = 3-oxo-(11Z)-octadecenoyl-[ACP] + holo-[ACP] + CO2 [RHEA:55040]
Other members. Genes: acpP (SAMN05444682_102332, A0A1I3FHC9), acpP (SAMN05444682_105325, A0A1I3KWN3), SAMN05444682_106275 (A0A1I3M7Z6)
